# Carbon fixation pathways in prokaryotes - Mycolicibacterium boenickei
KEGG pathway mbok00720
Organism: Mycolicibacterium boenickei (Prokaryotes > Bacteria > Actinomycetota > Mycolicibacterium)
Genes are placed on KEGG's reference pathway by orthology. The organism may not use every step.
Class: Metabolism > Energy metabolism

[Phosphate acetyltransferase-acetate kinase pathway, acetyl-CoA => acetate (module M00579, complete in this genome)]
1. Acetyl-CoA <=> Acetyl phosphate. Acetyl-CoA + Orthophosphate <=> CoA + Acetyl phosphate (R00230, EC 2.3.1.8). Catalysed by phosphate acetyltransferase: pta (MBOE_19270).
2. Acetyl phosphate <=> Acetate. ATP + Acetate <=> ADP + Acetyl phosphate (R00315, EC 2.7.2.1). Catalysed by acetate kinase: ackA (MBOE_19280).

[Reductive citrate cycle (Arnon-Buchanan cycle) (module M00173, partly present)]
1. Acetyl-CoA => Pyruvate. 2 Reduced ferredoxin + Acetyl-CoA + CO2 + 2 H+ <=> 2 Oxidized ferredoxin + Pyruvate + CoA (R01196, EC 1.2.7.11). Catalysed by 2-oxoglutarate/2-oxoacid ferredoxin oxidoreductase subunit alpha: MBOE_33720; 2-oxoglutarate/2-oxoacid ferredoxin oxidoreductase subunit beta: orB (MBOE_33730).
2. Pyruvate => Phosphoenolpyruvate. Reaction R00199 or R00206. No gene is listed for this step.
3. Phosphoenolpyruvate => Oxaloacetate. Orthophosphate + Oxaloacetate <=> H2O + Phosphoenolpyruvate + CO2 (R00345, EC 4.1.1.31). Catalysed by phosphoenolpyruvate carboxylase: ppc (MBOE_45480).
- Alternative to steps 2-3: Pyruvate => Oxaloacetate. ATP + Pyruvate + HCO3- <=> ADP + Orthophosphate + Oxaloacetate (R00344, EC 6.4.1.1). Catalysed by pyruvate carboxylase: pyc_1 (MBOE_32940), pyc_2 (MBOE_51290).
4. Oxaloacetate => (S)-Malate. (S)-Malate + NAD+ <=> Oxaloacetate + NADH + H+ (R00342, EC 1.1.1.37). Catalysed by malate dehydrogenase: mdh (MBOE_56300).
5. (S)-Malate <=> Fumarate. (S)-Malate <=> Fumarate + H2O (R01082, EC 4.2.1.2). Catalysed by fumarate hydratase, class II: fumC (MBOE_27150).
6. Fumarate <=> Succinate. Quinone + Succinate <=> Hydroquinone + Fumarate (R02164, EC 1.3.5.1). Catalysed by succinate dehydrogenase flavoprotein subunit: sdhA_1 (MBOE_15770), sdhA_2 (MBOE_57160); succinate dehydrogenase iron-sulfur subunit: MBOE_15760, sdhB (MBOE_57170); succinate dehydrogenase cytochrome b subunit: sdhC (MBOE_57140); succinate dehydrogenase membrane anchor subunit: MBOE_57150; succinate dehydrogenase flavoprotein subunit: frdA (MBOE_23110); succinate dehydrogenase iron-sulfur subunit: MBOE_23100; succinate dehydrogenase subunit C: frdC (MBOE_23090); succinate dehydrogenase subunit D: frdD (MBOE_23080).
7. Succinate => Succinyl-CoA. ATP + Succinate + CoA <=> ADP + Orthophosphate + Succinyl-CoA (R00405, EC 6.2.1.5). Catalysed by succinyl-CoA synthetase alpha subunit: sucD (MBOE_24270); succinyl-CoA synthetase beta subunit: sucC (MBOE_24260).
8. Succinyl-CoA => 2-Oxoglutarate. 2 Reduced ferredoxin + Succinyl-CoA + CO2 + 2 H+ <=> 2 Oxidized ferredoxin + 2-Oxoglutarate + CoA (R01197, EC 1.2.7.11, 1.2.7.3). Catalysed by 2-oxoglutarate/2-oxoacid ferredoxin oxidoreductase subunit alpha: MBOE_33720; 2-oxoglutarate/2-oxoacid ferredoxin oxidoreductase subunit beta: orB.
9. 2-Oxoglutarate => Isocitrate. Isocitrate + NADP+ <=> 2-Oxoglutarate + CO2 + NADPH + H+ (R00267, EC 1.1.1.42). Catalysed by isocitrate dehydrogenase: MBOE_57500.
10. Isocitrate => cis-Aconitate. Isocitrate <=> cis-Aconitate + H2O (R01900, EC 4.2.1.3). Catalysed by aconitate hydratase: MBOE_01600, acnA (MBOE_45050).
11. cis-Aconitate => Citrate. Citrate <=> cis-Aconitate + H2O (R01325, EC 4.2.1.3). Catalysed by aconitate hydratase: MBOE_01600, acnA.
12. Citrate => (3S)-Citryl-CoA. Reaction R01322. No gene is listed for this step.
13. (3S)-Citryl-CoA => Oxaloacetate + Acetyl-CoA. Reaction R00354. No gene is listed for this step.

[Further reactions]
- Acetyl-CoA => Malonyl-CoA. ATP + Acetyl-CoA + HCO3- <=> ADP + Orthophosphate + Malonyl-CoA (R00742, EC 6.4.1.2). Catalysed by acetyl-CoA carboxylase biotin carboxyl carrier protein: MBOE_55410.
- (S)-Methylmalonyl-CoA => (R)-Methylmalonyl-CoA. (R)-Methylmalonyl-CoA <=> (S)-Methylmalonyl-CoA (R02765, EC 5.1.99.1). Catalysed by methylmalonyl-CoA/ethylmalonyl-CoA epimerase: mce (MBOE_30530).
- (R)-Methylmalonyl-CoA <=> Succinyl-CoA (R00833, EC 5.4.99.2). Catalysed by methylmalonyl-CoA mutase: MBOE_44890, mutA (MBOE_44900); methylmalonyl-CoA mutase, N-terminal domain: MBOE_31060; methylmalonyl-CoA mutase, C-terminal domain: MBOE_31070.
- 2-Methylfumaryl-CoA <=> 3-Methylfumaryl-CoA (R09283, EC 5.4.1.3). Catalysed by 2-methylfumaryl-CoA isomerase: MBOE_50690.
- Acetoacetyl-CoA => Acetyl-CoA. 2 Acetyl-CoA <=> CoA + Acetoacetyl-CoA (R00238, EC 2.3.1.16, 2.3.1.9). Catalysed by acetyl-CoA C-acetyltransferase: MBOE_03770, MBOE_15500, MBOE_21980, MBOE_23460, MBOE_24300, MBOE_26810, MBOE_30540, atoB (MBOE_31180), MBOE_37600, MBOE_40800, MBOE_53060, MBOE_53190, MBOE_57960, MBOE_59140, MBOE_59440.
- 10-Formyltetrahydrofolate => 5,10-Methenyltetrahydrofolate. 5,10-Methenyltetrahydrofolate + H2O <=> 10-Formyltetrahydrofolate + H+ (R01655, EC 3.5.4.9). Catalysed by methylenetetrahydrofolate dehydrogenase (NADP+) / methenyltetrahydrofolate cyclohydrolase: folD (MBOE_57600).
- 5,10-Methenyltetrahydrofolate => 5,10-Methylenetetrahydrofolate. 5,10-Methylenetetrahydrofolate + NADP+ <=> 5,10-Methenyltetrahydrofolate + NADPH (R01220, EC 1.5.1.5). Catalysed by methylenetetrahydrofolate dehydrogenase (NADP+) / methenyltetrahydrofolate cyclohydrolase: folD.
- Acetate => Acetyl-CoA. ATP + Acetate + CoA <=> AMP + Diphosphate + Acetyl-CoA (R00235, EC 6.2.1.1). Catalysed by acetyl-CoA synthetase: MBOE_06270, MBOE_22930, MBOE_57970.

[Modules complete in this genome]
- Phosphate acetyltransferase-acetate kinase pathway, acetyl-CoA => acetate (M00579)
